Cellular respiration > tricarboxylic acid cycle > succinate dehydrogenase complex > assembly
Lupinus albus, MapMan bin assignment (PLAZA 5.0)

Identifier: 2.3.6.2
Parent bin: Cellular respiration > tricarboxylic acid cycle > succinate dehydrogenase complex
Child terms with annotated genes: Cellular respiration > tricarboxylic acid cycle > succinate dehydrogenase complex > assembly > flavinylation factor (SDHAF2) (1); Cellular respiration > tricarboxylic acid cycle > succinate dehydrogenase complex > assembly > assembly factor (SDHAF4) (1)

Cellular respiration > tricarboxylic acid cycle > succinate dehydrogenase complex > assembly > flavinylation factor (SDHAF2) (1):
Lalb_Chr12g0202581

Cellular respiration > tricarboxylic acid cycle > succinate dehydrogenase complex > assembly > assembly factor (SDHAF4) (1):
- Lalb_Chr05g0213391
